Pathway: Insulin signaling pathway - Parus major (Great Tit)
KEGG pathway pmaj04910
Organism: Parus major (Great Tit) (Eukaryotes > Animals > Birds > Passeriformes)
Genes are placed on KEGG's reference pathway by orthology. The organism may not use every step.
Class: Organismal Systems > Endocrine system

Insulin binding to its receptor results in the tyrosine phosphorylation of insulin receptor substrates (IRS) by the insulin receptor tyrosine kinase (INSR). This allows association of IRSs with the regulatory subunit of phosphoinositide 3-kinase (PI3K). PI3K activates 3-phosphoinositide-dependent protein kinase 1 (PDK1), which activates Akt, a serine kinase. Akt in turn deactivates glycogen synthase kinase 3 (GSK-3), leading to activation of glycogen synthase (GYS) and thus glycogen synthesis. Activation of Akt also results in the translocation of GLUT4 vesicles from their intracellular pool to the plasma membrane, where they allow uptake of glucose into the cell. Akt also leads to mTOR-mediated activation of protein synthesis by eIF4 and p70S6K. The translocation of GLUT4 protein is also elicited through the CAP/Cbl/TC10 pathway, once Cbl is phosphorylated by INSR. Other signal transduction proteins interact with IRS including GRB2. GRB2 is part of the cascade including SOS, RAS, RAF and MEK that leads to activation of mitogen-activated protein kinase (MAPK) and mitogenic responses in the form of gene transcription. SHC is another substrate of INSR. When tyrosine phosphorylated, SHC associates with GRB2 and can thus activate the RAS/MAPK pathway independently of IRS-1.

Interactions and regulation (reference wiring, genes placed by orthology)
SORBS1 binds FLOT2.
RAPGEF1 binds CBL/CBLB.
RAPGEF1 activates RHOQ.
CRKL/CRK activates RHOQ.
EXOC7 binds RHOQ.
SOCS1 group (SOCS1, SOCS2, SOCS3, SOCS4) inhibits INSR by dephosphorylation.
INSR activates SH2B2, CBL/CBLB, SHC1 group (SHC1, SHC2, SHC3, SHC4) and IRS1/IRS4/IRS2 by phosphorylation.
SH2B2 activates and inhibits CBL/CBLB.
IRS1/IRS4/IRS2 activates GRB2 and PIK3CA group (PIK3CA, PIK3CB, PIK3CD, PIK3R2, PIK3R1, 107208273 [PIK3R1_2_3]).
PIK3CA group activates PRKCZ/PRKCI, PDPK1 and the complex of RPTOR + MTOR via Phosphatidylinositol-3,4,5-trisphosphate.
PRKCZ/PRKCI acts indirectly on SREBF1.
SREBF1 indirectly activates ACACA/ACACB, FASN and HK3 group (HK3, GCK, 107206912 [HK], 107206960 [HK], 107213868 [HK]).
PDPK1 activates AKT3/AKT1 and RPS6KB2/RPS6KB1 by phosphorylation.
PDPK1 activates PRKCZ/PRKCI by phosphorylation.
AKT3/AKT1 activates PDE3B and the complex of RPTOR + MTOR by phosphorylation.
AKT3/AKT1 inhibits FOXO1, GSK3B and TSC2 by phosphorylation.
AKT3/AKT1 acts indirectly on PPP1CB group (PPP1CB, PPP1CA, PPP1CC, PPP1R3B, PPP1R3A, PPP1R3C, PPP1R3E, PPP1R3D, 107199605 [PPP1R3]).
GSK3B inhibits GYS2 by phosphorylation.
GYS2 activates Starch.
FOXO1 dissociates from PPARGC1A.
FOXO1 induces expression of G6PC3/G6PC2/G6PC1, FBP1/FBP2 and PCK1.
PPP1CB group inhibits PHKG1 group (PHKG1, CALM2, CALM1, CALML4, PHKA1, PHKA2, PHKB, 107204237 [CALM]) by dephosphorylation.
PPP1CB group activates GYS2 by dephosphorylation.
PHKG1 group activates PYGL/107202033 [PYG] by phosphorylation.
PYGL/107202033 [PYG] inhibits Starch.
PDE3B inhibits 3',5'-Cyclic AMP.
3',5'-Cyclic AMP activates PRKACB group (PRKACB, PRKAR2B, PRKAR2A, PRKAR1B, PRKAR1A).
The complex of RPTOR + MTOR activates RPS6KB2/RPS6KB1 by phosphorylation.
The complex of RPTOR + MTOR inhibits EIF4EBP1 by phosphorylation.
EIF4EBP1 inhibits EIF4E/EIF4E2/EIF4E1B.
RPS6KB2/RPS6KB1 activates RPS6.
GRB2 activates SOS1/SOS2.
SOS1/SOS2 activates HRAS/KRAS/NRAS.
HRAS/KRAS/NRAS activates BRAF/RAF1.
BRAF/RAF1 activates MAP2K1/MAP2K2 by phosphorylation.
MAP2K1/MAP2K2 activates MAPK1 by phosphorylation.
MAPK1 activates MKNK1/MKNK2 by phosphorylation.
MKNK1/MKNK2 activates EIF4E/EIF4E2/EIF4E1B by phosphorylation.
SHC1 group activates GRB2.
PTPN1 inhibits INSR and IRS1/IRS4/IRS2 by dephosphorylation.
INPPL1/107203647 [SHIP2] inhibits Phosphatidylinositol-3,4,5-trisphosphate.
INPP5A inhibits Phosphatidylinositol-3,4,5-trisphosphate.
PRKAA2 group (PRKAA2, PRKAA1, PRKAB2, PRKAB1, PRKAG1, PRKAG3, PRKAG2) inhibits ACACA/ACACB by phosphorylation.
INS activates INSR.
MAPK10/MAPK8/MAPK9 inhibits IRS1/IRS4/IRS2 by phosphorylation.
IKBKB inhibits IRS1/IRS4/IRS2 by phosphorylation.
PTPRF inhibits INSR and IRS1/IRS4/IRS2 by dephosphorylation.
PTPRF acts indirectly on SHC1 group.
The complex of TSC2 + TSC1 inhibits RHEB.
RHEB activates the complex of RPTOR + MTOR.

Genes
INS (107205419): insulin [K04526]
INSR (107215564): insulin receptor [K04527; EC 2.7.10.1]
IRS1 (107208936): insulin receptor substrate 1 [K16172]
IRS4 (107203717): insulin receptor substrate 4 [K07187]
IRS2 (107208306): insulin receptor substrate 2 isoform X1 [K07187]
107208273: phosphatidylinositol 3-kinase regulatory subunit gamma isoform X1 [K02649]
PIK3R2 (107215603): phosphatidylinositol 3-kinase regulatory subunit beta [K02649]
PIK3R1 (107216262): phosphatidylinositol 3-kinase regulatory subunit alpha isoform X1 [K02649]
PIK3CA (107208827): phosphatidylinositol 4,5-bisphosphate 3-kinase catalytic subunit alpha isoform isoform X1 [K00922; EC 2.7.1.153]
PIK3CB (107208852): phosphatidylinositol 4,5-bisphosphate 3-kinase catalytic subunit beta isoform [K00922; EC 2.7.1.153]
PIK3CD (107213667): phosphatidylinositol 4,5-bisphosphate 3-kinase catalytic subunit delta isoform [K00922; EC 2.7.1.153]
PDPK1 (107211032): 3-phosphoinositide-dependent protein kinase 1 isoform X1 [K06276; EC 2.7.11.1]
AKT3 (107201442): RAC-gamma serine/threonine-protein kinase [K04456; EC 2.7.11.1]
AKT1 (107205807): RAC-alpha serine/threonine-protein kinase [K04456; EC 2.7.11.1]
GSK3B (107205227): glycogen synthase kinase-3 beta isoform X1 [K03083; EC 2.7.11.26]
GYS2 (107205059): glycogen [starch] synthase, liver isoform X1 [K00693; EC 2.4.1.11]
PPP1CB (107201313): serine/threonine-protein phosphatase PP1-beta catalytic subunit isoform X1 [K06269; EC 3.1.3.16]
PPP1CA (107205266): serine/threonine-protein phosphatase PP1-alpha catalytic subunit [K06269; EC 3.1.3.16]
PPP1CC (107211824): serine/threonine-protein phosphatase PP1-gamma catalytic subunit [K06269; EC 3.1.3.16]
107199605: protein phosphatase 1 regulatory subunit 3C-B-like [K07189]
PPP1R3B (107203617): protein phosphatase 1 regulatory subunit 3B isoform X1 [K07189]
PPP1R3A (107205208): protein phosphatase 1 regulatory subunit 3A [K07189]
PPP1R3C (107207109): protein phosphatase 1 regulatory subunit 3C [K07189]
PPP1R3E (107209886): protein phosphatase 1 regulatory subunit 3E [K07189]
PPP1R3D (107213265): protein phosphatase 1 regulatory subunit 3D [K07189]
PHKG1 (107212749): phosphorylase b kinase gamma catalytic chain, skeletal muscle/heart isoform [K00871; EC 2.7.11.19]
PHKA1 (107203763): phosphorylase b kinase regulatory subunit alpha, skeletal muscle isoform isoform X1 [K07190]
PHKA2 (107208180): phosphorylase b kinase regulatory subunit alpha, liver isoform [K07190]
PHKB (107209813): phosphorylase b kinase regulatory subunit beta isoform X1 [K07190]
CALM2 (107201314): calmodulin-2 isoform X1 [K02183]
107204237: calmodulin, striated muscle [K02183]
CALM1 (107205523): calmodulin-1 [K02183]
CALML4 (107209103): calmodulin-like protein 4 [K02183]
107202033: glycogen phosphorylase, brain form [K00688; EC 2.4.1.1]
PYGL (107206328): glycogen phosphorylase, liver form [K00688; EC 2.4.1.1]
PDE3B (107205883): cGMP-inhibited 3',5'-cyclic phosphodiesterase B isoform X1 [K13296; EC 3.1.4.17]
PRKACB (107208204): cAMP-dependent protein kinase catalytic subunit beta isoform X1 [K04345; EC 2.7.11.11]
PRKAR2B (107204309): cAMP-dependent protein kinase type II-beta regulatory subunit [K04739]
PRKAR2A (107210329): cAMP-dependent protein kinase type II-alpha regulatory subunit isoform X1 [K04739]
PRKAR1B (107211260): cAMP-dependent protein kinase type I-beta regulatory subunit [K04739]
PRKAR1A (107212581): cAMP-dependent protein kinase type I-alpha regulatory subunit [K04739]
PRKCZ (107213615): protein kinase C zeta type isoform X1 [K18952; EC 2.7.11.13]
PRKCI (107208929): protein kinase C iota type isoform X1 [K06069; EC 2.7.11.13]
FLOT2 (107212937): flotillin-2 isoform X1 [K07192]
SH2B2 (107213014): SH2B adapter protein 2 [K07193]
SORBS1 (107206628): sorbin and SH3 domain-containing protein 1 isoform X40 [K06086]
CBL (107214346): E3 ubiquitin-protein ligase CBL isoform X1 [K04707; EC 2.3.2.27]
CBLB (107208416): E3 ubiquitin-protein ligase CBL-B isoform X1 [K22517; EC 2.3.2.27]
CRKL (107211597): crk-like protein [K04438]
CRK (107212927): adapter molecule crk isoform X3 [K04438]
RAPGEF1 (107211975): rap guanine nucleotide exchange factor 1 isoform X1 [K06277]
RHOQ (107201660): rho-related GTP-binding protein RhoQ isoform X1 [K07194]
EXOC7 (107212519): exocyst complex component 7 isoform X1 [K07195]
SREBF1 (107211194): sterol regulatory element-binding protein 1 isoform X1 [K07197]
ACACA (107212824): acetyl-CoA carboxylase 1 isoform X1 [K11262; EC 6.4.1.2, 6.3.4.14, 2.1.3.15]
ACACB (107211484): acetyl-CoA carboxylase 2 isoform X1 [K01946; EC 6.4.1.2, 6.3.4.14, 2.1.3.15]
FASN (107212310): fatty acid synthase [K00665; EC 2.3.1.85]
107206912: hexokinase HKDC1-like isoform X1 [K00844; EC 2.7.1.1]
107206960: hexokinase-1 [K00844; EC 2.7.1.1]
HK3 (107210802): hexokinase-3 isoform X1 [K00844; EC 2.7.1.1]
107213868: LOW QUALITY PROTEIN: hexokinase-2 [K00844; EC 2.7.1.1]
GCK (107213875): hexokinase-4 isoform X1 [K12407; EC 2.7.1.2]
PRKAA2 (107208272): 5'-AMP-activated protein kinase catalytic subunit alpha-2 isoform X1 [K07198; EC 2.7.11.31]
PRKAA1 (107216196): 5'-AMP-activated protein kinase catalytic subunit alpha-1 isoform X1 [K07198; EC 2.7.11.31]
PRKAB2 (107208034): 5'-AMP-activated protein kinase subunit beta-2 isoform X1 [K07199]
PRKAB1 (107211650): 5'-AMP-activated protein kinase subunit beta-1 isoform X1 [K07199]
PRKAG1 (107198595): 5'-AMP-activated protein kinase subunit gamma-1 isoform X2 [K07200]
PRKAG3 (107207521): 5'-AMP-activated protein kinase subunit gamma-3 isoform X1 [K07200]
PRKAG2 (107216388): 5'-AMP-activated protein kinase subunit gamma-2 isoform X1 [K07200]
FOXO1 (107210372): forkhead box protein O1 [K07201]
PPARGC1A (107203280): peroxisome proliferator-activated receptor gamma coactivator 1-alpha isoform X1 [K07202]
G6PC3 (107199063): glucose-6-phosphatase 3 [K01084; EC 3.1.3.9]
G6PC2 (107207353): glucose-6-phosphatase 2 [K01084; EC 3.1.3.9]
G6PC1 (107215190): glucose-6-phosphatase [K01084; EC 3.1.3.9]
FBP1 (107198219): fructose-1,6-bisphosphatase 1 [K03841; EC 3.1.3.11]
FBP2 (107198220): fructose-1,6-bisphosphatase isozyme 2 isoform X1 [K03841; EC 3.1.3.11]
PCK1 (107213302): phosphoenolpyruvate carboxykinase, cytosolic [GTP] isoform X1 [K01596; EC 4.1.1.32]
MTOR (107213730): serine/threonine-protein kinase mTOR isoform X1 [K07203; EC 2.7.11.1]
RPTOR (107212280): regulatory-associated protein of mTOR [K07204]
RPS6KB2 (107206395): ribosomal protein S6 kinase beta-2 isoform X1 [K04688; EC 2.7.11.1]
RPS6KB1 (107212783): ribosomal protein S6 kinase beta-1 isoform X1 [K04688; EC 2.7.11.1]
RPS6 (107216011): 40S ribosomal protein S6 [K02991]
EIF4EBP1 (107213862): eukaryotic translation initiation factor 4E-binding protein 1 isoform X1 [K07205]
EIF4E (107203296): eukaryotic translation initiation factor 4E isoform X3 [K03259]
EIF4E2 (107208705): eukaryotic translation initiation factor 4E type 2 isoform X1 [K03259]
EIF4E1B (107210803): eukaryotic translation initiation factor 4E type 1B [K03259]
TSC1 (107212076): hamartin isoform X1 [K07206]
TSC2 (107211281): tuberin isoform X2 [K07207]
RHEB (107200479): GTP-binding protein Rheb [K07208]
SHC1 (107214540): SHC-transforming protein 1 isoform X1 [K06279]
SHC2 (107215430): SHC-transforming protein 2 isoform X1 [K17447]
SHC3 (107216331): SHC-transforming protein 3 isoform X1 [K17448]
SHC4 (107209575): SHC-transforming protein 4 isoform X1 [K17449]
GRB2 (107212507): growth factor receptor-bound protein 2 isoform X1 [K04364]
SOS1 (107201824): son of sevenless homolog 1 isoform X2 [K03099]
SOS2 (107206011): son of sevenless homolog 2 [K03099]
HRAS (107205559): GTPase HRas [K02833]
KRAS (107204562): GTPase KRas isoform X1 [K07827]
NRAS (107214761): GTPase NRas [K07828]
BRAF (107204658): serine/threonine-protein kinase B-raf isoform X2 [K04365; EC 2.7.11.1]
RAF1 (107210130): RAF proto-oncogene serine/threonine-protein kinase isoform X1 [K04366; EC 2.7.11.1]
MAP2K1 (107209483): dual specificity mitogen-activated protein kinase kinase 1 [K04368; EC 2.7.12.2]
MAP2K2 (107215477): dual specificity mitogen-activated protein kinase kinase 2 [K04369; EC 2.7.12.2]
MAPK1 (107211727): mitogen-activated protein kinase 1 [K04371; EC 2.7.11.24]
MKNK1 (107208397): MAP kinase-interacting serine/threonine-protein kinase 1 isoform X1 [K04372; EC 2.7.11.1]
MKNK2 (107215565): MAP kinase-interacting serine/threonine-protein kinase 2 [K04372; EC 2.7.11.1]
SOCS1 (107211147): suppressor of cytokine signaling 1 [K04694]
SOCS2 (107204420): suppressor of cytokine signaling 2 [K04695]
SOCS3 (107212347): suppressor of cytokine signaling 3 [K04696]
SOCS4 (107206463): suppressor of cytokine signaling 4 [K04697]
PTPN1 (107213436): tyrosine-protein phosphatase non-receptor type 1 [K05696; EC 3.1.3.48]
PTPRF (107208126): receptor-type tyrosine-protein phosphatase F isoform X1 [K05695; EC 3.1.3.48]
MAPK10 (107203419): mitogen-activated protein kinase 10 isoform X1 [K04440; EC 2.7.11.24]
MAPK8 (107206805): mitogen-activated protein kinase 8 isoform X1 [K04440; EC 2.7.11.24]
MAPK9 (107210724): mitogen-activated protein kinase 9 isoform X1 [K04440; EC 2.7.11.24]
IKBKB (107213912): inhibitor of nuclear factor kappa-B kinase subunit beta isoform X1 [K07209; EC 2.7.11.10]
107203647: phosphatidylinositol 3,4,5-trisphosphate 5-phosphatase 2-like [K15909; EC 3.1.3.86]
INPPL1 (107212504): phosphatidylinositol 3,4,5-trisphosphate 5-phosphatase 2 isoform X2 [K15909; EC 3.1.3.86]
INPP5A (107206908): inositol polyphosphate-5-phosphatase A isoform X1 [K01106; EC 3.1.3.56]

Compounds on the reference map, across all species
D-Glucose; Starch; 3',5'-Cyclic AMP; Phosphatidylinositol-3,4,5-trisphosphate

Related pathways
Glycolysis / Gluconeogenesis; Fatty acid biosynthesis; Starch and sucrose metabolism; MAPK signaling pathway; Phosphatidylinositol signaling system; Apoptosis
